Organism: Sorghum bicolor
Source: MapMan bin assignment (PLAZA 5.0)

Factor (1):
LOC8059937

Factor (1):
LOC8075108

Factor (1):
- LOC110437405 (protein SLOW WALKER 1)

MapMan bin: Protein biosynthesis > ribosome biogenesis > small ribosomal subunit (SSU) > SSU processome > pre-40S ribosomal subunit nuclear assembly > UtpA module
Identifier: 17.1.3.2.1.2
Parent bin: Protein biosynthesis > ribosome biogenesis > small ribosomal subunit (SSU) > SSU processome > pre-40S ribosomal subunit nuclear assembly
Child terms with annotated genes: Protein biosynthesis > ribosome biogenesis > small ribosomal subunit (SSU) > SSU processome > pre-40S ribosomal subunit nuclear assembly > UtpA module > assembly factor (UTP4/PCN) (1); Protein biosynthesis > ribosome biogenesis > small ribosomal subunit (SSU) > SSU processome > pre-40S ribosomal subunit nuclear assembly > UtpA module > assembly factor (UTP10) (1); Protein biosynthesis > ribosome biogenesis > small ribosomal subunit (SSU) > SSU processome > pre-40S ribosomal subunit nuclear assembly > UtpA module > assembly factor (SWA1) (1)
